TRNA-queuosine biosynthesis in Marinomonas spartinae

Class: tRNA modification. Proteins placed by automatic annotation (unreviewed entries).

Member: preQ1 synthase (EC 1.7.1.13). Genes: queF (MSP8886_03019, A0A1A8TMY8)
  7-aminomethyl-7-carbaguanine + 2 NADP(+) = 7-cyano-7-carbaguanine + 2 NADPH + 3 H(+) [RHEA:13409]
Member: tRNA-guanosine(34) preQ1 transglycosylase (EC 2.4.2.29). Genes: tgt (MSP8886_01720, A0A1A8TCZ7)
  7-aminomethyl-7-carbaguanine + guanosine(34) in tRNA = 7-aminomethyl-7-carbaguanosine(34) in tRNA + guanine [RHEA:24104]
Member: S-adenosylmethionine:tRNA ribosyltransferase-isomerase (EC 2.4.99.17). Genes: queA (MSP8886_01721, A0A1A8TB67)
  7-aminomethyl-7-carbaguanosine(34) in tRNA + S-adenosyl-L-methionine = epoxyqueuosine(34) in tRNA + adenine + L-methionine + 2 H(+) [RHEA:32155]
Member: epoxyqueuosine reductase (EC 1.17.99.6). Genes: queG (MSP8886_03406, A0A1A8TQ76)
  epoxyqueuosine(34) in tRNA + AH2 = queuosine(34) in tRNA + A + H2O [RHEA:32159]
